A KEGG organism pathway
Organism: Lactiplantibacillus brownii (Prokaryotes > Bacteria > Bacilli > Lactiplantibacillus)
Genes are placed on KEGG's reference pathway by orthology. The organism may not use every step.
Only part of this genome's gene assignments is listed here.

[Reactions]
  2-Oxo-3-hydroxy-4-phosphobutanoate <=> O-Phospho-4-hydroxy-L-threonine. O-Phospho-4-hydroxy-L-threonine + 2-Oxoglutarate <=> 2-Oxo-3-hydroxy-4-phosphobutanoate + L-Glutamate (R05085, EC 2.6.1.52). Catalysed by phosphoserine aminotransferase: serC (MH1LPH_01840).
  O-Phospho-4-hydroxy-L-threonine => 4-Hydroxy-L-threonine. O-Phospho-4-hydroxy-L-threonine + H2O <=> 4-Hydroxy-L-threonine + Orthophosphate (R05086, EC 4.2.3.1). Catalysed by threonine synthase: thrC (MH1LPH_21580).
  Pyridoxal => Pyridoxal phosphate. ATP + Pyridoxal <=> ADP + Pyridoxal phosphate (R00174, EC 2.7.1.35). Catalysed by pyridoxine kinase: pdxK (MH1LPH_06860).
  Pyridoxine => Pyridoxine phosphate. ATP + Pyridoxine <=> ADP + Pyridoxine phosphate (R01909, EC 2.7.1.35). Catalysed by pyridoxine kinase: pdxK.
  Pyridoxamine => Pyridoxamine phosphate. ATP + Pyridoxamine <=> ADP + Pyridoxamine phosphate (R02493, EC 2.7.1.35). Catalysed by pyridoxine kinase: pdxK.

The pathway described above: Vitamin B6 metabolism - Lactiplantibacillus brownii
KEGG pathway lbs00750
Class: Metabolism > Metabolism of cofactors and vitamins
